Fatty acid activation in Chryseobacterium indologenes CI 885
Subsystem of EMBL GEMs Chryseobacterium indologenes CI 885, a genome-scale metabolic model of Chryseobacterium indologenes CI 885. It holds 3 reactions and 3 genes.
The model file names no subsystems; reactions are grouped by the subsystem or pathway that their identifiers have in BiGG, VMH, KEGG or MetaCyc, so a group may be only a fragment of its pathway.

- ATP + CoA + Hexadecanoate (n-C16:0) => AMP + Palmitoyl-CoA (n-C16:0CoA) + Diphosphate in the cytosol. Fatty acid  CoA ligase  hexadecanoate (EC 6.2.1.3), encoded by WP_062696865.1 or WP_062696924.1 or WP_062702941.1.
- ATP + CoA + Hexadecenoate (n-C16:1) => AMP + Hexadecenoyl-CoA (n-C16:1CoA) + Diphosphate in the cytosol. Fatty acid  CoA ligase  hexadecenoate, encoded by WP_062702941.1.
- ATP + CoA + Octadecenoate (n-C18:1) => AMP + Octadecenoyl-CoA (n-C18:1CoA) + Diphosphate in the cytosol. Fatty acid  CoA ligase  octadecenoate, encoded by WP_062702941.1.

Genes: WP_062696865.1, WP_062696924.1, WP_062702941.1